Organism: Mus musculus
Source: Rat Genome Database disease ontology annotations
Evidence codes: ISO sequence orthology

Genes annotated directly (1):
- Pomc (pro-opiomelanocortin-alpha): ISO from CTD PMID:4327920

Disease: Eye Pain
A dull or sharp painful sensation associated with the outer or inner structures of the eyeball, having different causes.
Identifier: DOID:9003194
Synonyms: Eye Pains
Parent terms: is a Pain; is a Eye Manifestations
